Frankia_sp._Ccl3_SEED_model (yw595/SEED): Alanine biosynthesis
Organism: Frankia sp.
3 reactions and 3 genes.

- 2-Oxoglutarate + L-Valine <-> L-Glutamate + 3-Methyl-2-oxobutanoate in the cytosol. L-Valine:2-oxoglutarate aminotransferase (EC 2.6.1.6), encoded by peg.3588.
- Pyruvate + L-Valine <-> L-Alanine + 3-Methyl-2-oxobutanoate in the cytosol. L-Valine:pyruvate aminotransferase (EC 2.6.1.66), encoded by peg.2770.
- L-Alanine <-> D-Alanine in the cytosol. L-Alanine racemase (EC 5.1.1.1), encoded by peg.611.